Fatty acid activation in Kerstersia gyiorum CG1
Subsystem of EMBL GEMs Kerstersia gyiorum CG1, a genome-scale metabolic model of Kerstersia gyiorum CG1. It holds 3 reactions and 2 genes.
The model file names no subsystems; reactions are grouped by the subsystem or pathway that their identifiers have in BiGG, VMH, KEGG or MetaCyc, so a group may be only a fragment of its pathway.

reaction | equation | compartment | EC | gene rule | PMID
Fatty acid  CoA ligase  hexadecanoate | ATP + CoA + Hexadecanoate (n-C16:0) -> AMP + Palmitoyl-CoA (n-C16:0CoA) + Diphosphate | cytosol | 6.2.1.3 | WP_068367933.1 or ACEW7X_RS07390 | -
Fatty acid  CoA ligase  hexadecenoate | ATP + CoA + Hexadecenoate (n-C16:1) -> AMP + Hexadecenoyl-CoA (n-C16:1CoA) + Diphosphate | cytosol | - | WP_068367933.1 or ACEW7X_RS07390 | -
Fatty acid  CoA ligase  octadecenoate | ATP + CoA + Octadecenoate (n-C18:1) -> AMP + Octadecenoyl-CoA (n-C18:1CoA) + Diphosphate | cytosol | - | WP_068367933.1 or ACEW7X_RS07390 | -